Organism: Lottiidibacillus patelloidae. Proteins placed by automatic annotation (unreviewed entries).

Member: phosphate propanoyltransferase (EC 2.3.1.222). Genes: CIB95_01680 (A0A263BYC0)
  propanoyl-CoA + phosphate = propanoyl phosphate + CoA [RHEA:28046]

Pathway: 1,2-propanediol degradation (polyol metabolism) in Lottiidibacillus patelloidae.
